AGORA2 Pseudoflavonifractor capillosus ERR1022447: Ubiquinone and other terpenoid-quinone biosynthesis
Organism: Pseudoflavonifractor capillosus ERR1022447
15 reactions and 1 gene.
Reactions are grouped by the subsystem they have in other AGORA2 strains.

reaction | equation | compartment | EC | gene rule | PMID
CHRPL: Chorismate pyruvate lyase | chorismate → 4-hydroxybenzoate + Pyruvate | cytoplasm | 4.1.3.40 | - | -
HBZOPT: Hydroxybenzoate octaprenyltransferase | 4-hydroxybenzoate + all-trans-Octaprenyl diphosphate → 3-Octaprenyl-4-hydroxybenzoate + Diphosphate | cytoplasm | 2.5.1.39 | - | -
OPHBDC: Octaprenyl-hydroxybenzoate decarboxylase | 3-Octaprenyl-4-hydroxybenzoate + H+ → 2-Octaprenylphenol + CO2 | cytoplasm | 4.1.1.- | - | -
OPHHX3: 2-Octaprenylphenol hydroxylase (anaerobic) | 2-Octaprenylphenol + 2 ATP + 3 H2O + NAD+ → 2-Octaprenyl-6-hydroxyphenol + 2 ADP + 3 H+ + NADH + 2 phosphate | cytoplasm | - | - | -
OHPHM: 2-octaprenyl-6-hydroxyphenol methylase | 2-Octaprenyl-6-hydroxyphenol + S-Adenosyl-L-methionine → 2-Octaprenyl-6-methoxyphenol + S-Adenosyl-L-homocysteine + H+ | cytoplasm | 2.1.1.222, 2.1.1.64 | - | -
OMPHHX3: 2-octaprenyl-6-methoxyphenol hydroxylase (anaerobic) | 2-Octaprenyl-6-methoxyphenol + 2 ATP + 3 H2O + NAD+ → 2-Octaprenyl-6-methoxy-1,4-benzoquinol + 2 ADP + 3 H+ + NADH + 2 phosphate | cytoplasm | 1.14.13.- | - | -
OMBZLM: 2-Octaprenyl-6-methoxy-benzoquinol methylase | 2-Octaprenyl-6-methoxy-1,4-benzoquinol + S-Adenosyl-L-methionine → 2-Octaprenyl-3-methyl-6-methoxy- 1,4-benzoquinol + S-Adenosyl-L-homocysteine + H+ | cytoplasm | 2.1.1.201 | - | -
OMMBLHX3: 2-Octaprenyl-3-methyl-6-methoxy-1,4-benzoquinol hydroxylase (anaerobic) | 2-Octaprenyl-3-methyl-6-methoxy- 1,4-benzoquinol + 2 ATP + 3 H2O + NAD+ → 2-Octaprenyl-3-methyl-5-hydroxy-6-methoxy-1,4-benzoquinol + 2 ADP + 3 H+ + NADH + 2 phosphate | cytoplasm | 1.14.13.- | - | -
DMQMT: 3-Dimethylubiquinonol 3-methyltransferase | 2-Octaprenyl-3-methyl-5-hydroxy-6-methoxy-1,4-benzoquinol + S-Adenosyl-L-methionine → S-Adenosyl-L-homocysteine + H+ + Ubiquinol-8 | cytoplasm | 2.1.1.64 | - | -
AMMQT7rev: S-adenosylmethione:2-demthylmenaquinone methyltransferase (menaquinone 7), reversed | S-Adenosyl-L-homocysteine + H+ + Menaquinone 7 → 2-Demethylmenaquinone 7 + S-Adenosyl-L-methionine | cytoplasm | 2.1.1.163 | - | -
DHNAOT7: 1,4-dihydroxy-2-naphthoate polyprenyltransferase | 2-Demethylmenaquinone 7 + CO2 + NADH + Diphosphate → 1,4-Dihydroxy-2-naphthoate + all-trans-Heptaprenyl diphosphate + NAD+ | cytoplasm | 2.5.1.74 | - | -
DHNAOT4: 1,4-dihydroxy-2-naphthoate octaprenyltransferase | 1,4-Dihydroxy-2-naphthoate + H+ + all-trans-Octaprenyl diphosphate → 2-Demethylmenaquinol 8 + CO2 + Diphosphate | cytoplasm | 2.5.1.74 | - | -
AMMQLT8: S-adenosylmethione:2-demthylmenaquinole methyltransferase (menaquinone 8) | 2-Demethylmenaquinol 8 + S-Adenosyl-L-methionine → S-Adenosyl-L-homocysteine + H+ + Menaquinol 8 | cytoplasm | 2.1.1.163 | - | -
PHYQS: 2-heptaprenyl-1,4-naphthoquinone methyltransferase (EC 2.1.1.163) | S-Adenosyl-L-methionine + Demethylphylloquinone ⇌ S-Adenosyl-L-homocysteine + H+ + phylloquinone | cytoplasm | 2.1.1.- | ERR1022447.contigs.RAST.CDS.1176 | -
AMMQT8: S-adenosylmethione:2-demthylmenaquinone methyltransferase (menaquinone 8) | 2-Demethylmenaquinone 8 + S-Adenosyl-L-methionine → S-Adenosyl-L-homocysteine + H+ + Menaquinone 8 | cytoplasm | - | ERR1022447.contigs.RAST.CDS.1176 | -